Phytohormone action > strigolactone > perception and signal transduction
Capsicum annuum, MapMan bin assignment (PLAZA 5.0)

Identifier: 11.9.2
Parent bin: Phytohormone action > strigolactone
Child terms with annotated genes: Phytohormone action > strigolactone > perception and signal transduction > receptor protein (D14) (1); Phytohormone action > strigolactone > perception and signal transduction > signal transducer (MAX2) (2); Phytohormone action > strigolactone > perception and signal transduction > signal modulator (SMXL) (6); Phytohormone action > strigolactone > perception and signal transduction > signal transducer (KUF1) (3)

Phytohormone action > strigolactone > perception and signal transduction > receptor protein (D14) (1):
CAN.G724.21

Phytohormone action > strigolactone > perception and signal transduction > signal transducer (MAX2) (2):
CAN.G1081.14, CAN.G1148.8

Phytohormone action > strigolactone > perception and signal transduction > signal modulator (SMXL) (6):
- CAN.G1013.21
- CAN.G143.16
- CAN.G19.14
- CAN.G234.17
- CAN.G33.17
- CAN.G574.30

Phytohormone action > strigolactone > perception and signal transduction > signal transducer (KUF1) (3):
CAN.G1914.1, CAN.G992.1, CAN.G195.40
